Carbohydrate-active enzymes of one genome, by CAZy family (locus or protein name [GenBank protein]).
GlycosylTransferases (GT) in 6 proteins

GT2
  PGCG_00086 [AGM15398.1]
GT7
  PGCG_00112 (probable fragment) [AGM15424.1]
GT15
  PGCG_00010 [AGM15322.1]
GT25
  PGCG_00011 [AGM15323.1]
GT114
  PGCG_00018 [AGM15330.1]
  PGCG_00006 [AGM15318.1]

The entry described above is Phaeocystis globosa virus 16T.